L-tryptophan biosynthesis in Ogataea parapolymorpha DL-1

Class: Amino-acid biosynthesis. Proteins placed by automatic annotation (unreviewed entries).

Sub-pathway: L-tryptophan from chorismate
Step 4 of 5: indole-3-glycerol-phosphate synthase (EC 4.1.1.48). Genes: HPODL_03884 (W1QB47)
  1-(2-carboxyphenylamino)-1-deoxy-D-ribulose 5-phosphate + H(+) = (1S,2R)-1-C-(indol-3-yl)glycerol 3-phosphate + CO2 + H2O [RHEA:23476]
Step 5 of 5: tryptophan synthase (EC 4.2.1.20). Genes: HPODL_02283 (W1QJU8)
  (1S,2R)-1-C-(indol-3-yl)glycerol 3-phosphate + L-serine = D-glyceraldehyde 3-phosphate + L-tryptophan + H2O [RHEA:10532]

Not placed at a step:
Other members. Genes: HPODL_02620 (W1Q7M7), HPODL_00857 (W1QIQ1)
